Pathway: Cobalamin transport and metabolism - Hymenobacter qilianensis
KEGG pathway hqi04980
Organism: Hymenobacter qilianensis (Prokaryotes > Bacteria > Bacteroidota > Hymenobacter)
Genes are placed on KEGG's reference pathway by orthology. The organism may not use every step.
Class: Organismal Systems > Digestive system

Interactions and regulation (reference wiring, genes placed by orthology):
- Key: -> activation, -| inhibition, => induced expression, =| repressed expression, --- binding, -+- dissociation, ..> indirect effect, -/- lost interaction, ... state change.
- H9L05_11920 [MMAB] -> Cob(II)alamin (binding/association)
- Cobamide coenzyme -> H9L05_11745 [MUT]
- Cobamide coenzyme --- meaB
- meaB --- H9L05_11745 [MUT]

Genes:
- H9L05_11920: cob(I)yrinic acid a,c-diamide adenosyltransferase [K00798; EC 2.5.1.17]
- meaB (H9L05_11700): methylmalonyl Co-A mutase-associated GTPase MeaB [K07588; EC 3.6.5.-]
- H9L05_11745: hypothetical protein [K01847; EC 5.4.99.2]
- H9L05_05760: homocysteine S-methyltransferase family protein [K00548; EC 2.1.1.13]
- metH (H9L05_05765): methionine synthase [K00548; EC 2.1.1.13]
